Organism: Oceanithermus profundus DSM 14977, genome GCF_000183745.1 (Deinococcota); 1 of 37 orthologous groups of one pathway present.

- MltE, Lytic murein transglycosylase or regulatory protein (may contain LysM/invasin domain), includes type III secretion system proteins IagB/IpgF/YsaH (COG0741): OCEPR_RS09310 (WP_013458468.1, 550 aa), OCEPR_RS11770 (WP_013449766.1, 152 aa)
Not found in this genome: FlgN (COG3418), LcrH (COG6021), LcrQ (COG6030), SctA (COG6009), SctB (COG6010), SctD (COG6011), SctE (COG5613), SctF (COG6012), SctG (COG3126), SctI (COG6013), SctJ (COG4669), SctK (COG6014), SctL (COG1317), SctN (COG1157), SctO (COG6015), SctP (COG6016), SctQ (COG1886), SctR (COG4790), SctS (COG4794), SctT (COG4791), SctU (COG4792), SctV (COG4789), SctW (COG6017), SycN (COG6023), TyeA (COG6024), YlqH (COG2257), YopE (COG6025), YopH (COG5599), YopM (COG4886), YopP (COG6026), YopR (COG6028), YopT (COG6029), YscB (COG6020), YscE (COG6019), YscG (COG6018), YscX (COG6022)

Pathway or system: Type III secretion system.
